Methylocystis_hirsuta (SergioBordel/ModelsMethanotrophs): Steroid biosynthesis
Organism: Methylocystis hirsuta
3 reactions and 2 genes.
The model file names no subsystems; reactions are grouped by the subsystem or pathway that their identifiers have in BiGG, VMH, KEGG or MetaCyc, so a group may be only a fragment of its pathway.

1. rxn07312, EC 2.1.1.41
   S-Adenosyl-L-methionine + Cycloartenol <=> S-Adenosyl-homocysteine + H+ + 24-Methylenecycloartanol  (cytosol_0)
   Genes: 369798.4.peg.3143

2. S-Adenosyl-L-methionine:zymosterol C-methyltransferase, EC 2.1.1.41
   S-Adenosyl-L-methionine + Zymosterol <=> S-Adenosyl-homocysteine + H+ + Fecosterol  (cytosol_0)
   Genes: 369798.4.peg.3143

3. Cycloeucalenol lyase (cyclopropane-decyclizing), EC 5.5.1.9
   Cycloeucalenol <=> Obtusifoliol  (cytosol_0)
   Genes: 369798.4.peg.1989